EMBL GEMs Lactobacillus uvarum DSM 19971: Glycine and Serine Metabolism
Organism: Lactobacillus uvarum DSM 19971
8 reactions and 10 genes.
The model file names no subsystems; reactions are grouped by the subsystem or pathway that their identifiers have in BiGG, VMH, KEGG or MetaCyc, so a group may be only a fragment of its pathway.

1. D-serine dehydrogenase (DSERDHr)
   NADP+ + D-Serine ⇌ 2-Aminomalonate semialdehyde + H+ + NADPH  (cytosol)
   Genes: WP_083489155.1

2. L-serine dehydrogenase (LSERDHr), EC 1.1.1.276
   NADP+ + L-Serine ⇌ 2-Aminomalonate semialdehyde + H+ + NADPH  (cytosol)
   Genes: WP_057735960.1 or WP_083489155.1

3. Glycerate kinase (GLYCK2), EC 2.7.1.31
   ATP + (R)-Glycerate → D-Glycerate 2-phosphate + ADP + H+  (cytosol)
   Genes: WP_057737680.1

4. Phosphoglycerate dehydrogenase (PGCD), EC 1.1.1.95
   3-Phospho-D-glycerate + NAD+ → 3-Phosphohydroxypyruvate + H+ + NADH  (cytosol)
   Genes: WP_057737097.1 or WP_057738405.1 or WP_057738463.1 or WP_057738767.1

5. Phosphoserine transaminase (PSERT), EC 2.6.1.52
   3-Phosphohydroxypyruvate + L-Glutamate → 2-Oxoglutarate + O-Phospho-L-serine  (cytosol)
   Genes: WP_057737099.1

6. Phosphoserine phosphatase (L-serine) (PSP_L), EC 3.1.3.3
   H2O + O-Phospho-L-serine → Phosphate + L-Serine  (cytosol)
   Genes: WP_057736225.1

7. Glycine hydroxymethyltransferase, reversible (GHMT2r), EC 2.1.2.1
   L-Serine + 5,6,7,8-Tetrahydrofolate ⇌ Glycine + H2O + 5,10-Methylenetetrahydrofolate  (cytosol)
   Genes: WP_057735517.1

8. Glycine C-acetyltransferase (GLYAT), EC 2.3.1.37
   Acetyl-CoA + Glycine ⇌ L-2-Amino-3-oxobutanoate + CoA  (cytosol)